Organism: Homo sapiens
Evidence: text mining, prediction, high-throughput screens or automatic expansion of pathway diagrams; not curated as such by hand

Text-mined or predicted regulation:
ZNF263 (Zinc finger protein 263) regulates transcription of [this gene product] [ENCODE-proximal, PAZAR, DoRothEA confidence D; PMID 19887448]
Transcription factors without a cited paper, each regulates transcription of [this gene product]: BACH1, THAP1 [HOCOMOCO, ReMap, DoRothEA confidence C]; BRF2, CTCFL, ESR2, HMGN3, KLF13, MAF, MYNN, RARA, SNAI2, ZBTB7A [ReMap, DoRothEA confidence D]; CEBPA, CTCF, E2F1, EGR1, ESR1, FOS, FOXA1, FOXP1, MITF, TFAP2C [PAZAR, DoRothEA confidence D]; E2F4 [PAZAR, ReMap, DoRothEA confidence B]; NR2F1 [JASPAR, ReMap, DoRothEA confidence C]

Target: UNKL
Identifier: Q9H9P5
Protein name: Putative E3 ubiquitin-protein ligase UNKL